# Protein biosynthesis > ribosome biogenesis > large ribosomal subunit (LSU) > LSU proteome > component RPL10

Organism: Allium sativum
Source: MapMan bin assignment (PLAZA 5.0)

Genes assigned to this bin (2):
- Asa3G01423
- Asa3G01640

Identifier: 17.1.2.1.9
Parent bin: Protein biosynthesis > ribosome biogenesis > large ribosomal subunit (LSU) > LSU proteome
